Gluconeogenesis in Metamycoplasma subdolum

Class: Carbohydrate biosynthesis. Proteins placed by automatic annotation (unreviewed entries).

Member: triose-phosphate isomerase (EC 5.3.1.1). Genes: JN00_0254 (A0A3M0A0T1)
  D-glyceraldehyde 3-phosphate = dihydroxyacetone phosphate [RHEA:18585]
